Organism: Thermus arciformis. Proteins placed by automatic annotation (unreviewed entries).

Sub-pathway: L-homoserine from L-aspartate
Step 1 of 3: aspartate kinase (EC 2.7.2.4). Genes: SAMN04488243_10542 (A0A1G7ECT6)
  L-aspartate + ATP = 4-phospho-L-aspartate + ADP [RHEA:23776]
Step 2 of 3: aspartate-semialdehyde dehydrogenase (EC 1.2.1.11). Genes: asd (SAMN04488243_10432, A0A1G7DZL2)
  L-aspartate 4-semialdehyde + phosphate + NADP(+) = 4-phospho-L-aspartate + NADPH + H(+) [RHEA:24284]
Step 3 of 3: homoserine dehydrogenase (EC 1.1.1.3). Genes: SAMN04488243_10672 (A0A1G7ESY8)
  L-homoserine + NADP(+) = L-aspartate 4-semialdehyde + NADPH + H(+) [RHEA:15761]

Sub-pathway: L-methionine from L-homocysteine (MetH route)
Step 1 of 1: methionine synthase (EC 2.1.1.13). Genes: SAMN04488243_11842 (A0A1G7HAN7)
  (6S)-5-methyl-5,6,7,8-tetrahydrofolate + L-homocysteine = (6S)-5,6,7,8-tetrahydrofolate + L-methionine [RHEA:11172]

Sub-pathway: O-acetyl-L-homoserine from L-homoserine
Step 1 of 1: homoserine O-acetyltransferase (EC 2.3.1.31). Genes: metXA (SAMN04488243_14110, A0A1G7K5V4)
  L-homoserine + acetyl-CoA = O-acetyl-L-homoserine + CoA [RHEA:13701]

Pathway: L-methionine biosynthesis via de novo pathway (amino-acid biosynthesis) in Thermus arciformis.
